One subsystem of EMBL GEMs Rubinisphaera brasiliensis DSM 5305, a genome-scale metabolic model of Rubinisphaera brasiliensis DSM 5305: 6 reactions and 5 genes.
The model file names no subsystems; reactions are grouped by the subsystem or pathway that their identifiers have in BiGG, VMH, KEGG or MetaCyc, so a group may be only a fragment of its pathway.

1. Nicotinate-mononucleotide adenylyltransferase, EC 6.3.5.1
   ATP + Deamino-NAD+ + L-Glutamine + H2O → AMP + L-Glutamate + H+ + NAD+ + Diphosphate  (cytosol)
   Genes: WP_013627595.1

2. Nicotinamide ribonucleotide phosphohydrolase, EC 3.1.3.5
   H2O + NMN → Phosphate + N Ribosylnicotinamide C11H15N2O5  (cytosol)
   Genes: WP_013629176.1 or WP_013629709.1 or WP_013630349.1

3. Purine nucleoside phosphorylase, EC 2.4.2.1
   Phosphate + N Ribosylnicotinamide C11H15N2O5 ⇌ H+ + Nicotinamide + Alpha-D-Ribose 1-phosphate  (cytosol)
   Genes: WP_013626434.1

4. Nucleotide phosphatase, EC 2.4.2.1
   H+ + Nicotinate + Alpha-D-Ribose 1-phosphate → Phosphate + Nicotinate D-ribonucleoside  (cytosol)
   Genes: WP_013626434.1

5. Nicotinate D-ribonucleotide synthase (ATP), EC 2.7.1.173
   ATP + Nicotinate D-ribonucleoside → ADP + H+ + Nicotinate D-ribonucleotide  (cytosol)
   Genes: WP_013629176.1 or WP_013629709.1

6. 5'-nucleotidase, EC 3.1.3.5
   H2O + Nicotinate D-ribonucleotide → Phosphate + Nicotinate D-ribonucleoside  (cytosol)
   Genes: WP_013630349.1

Genes: WP_013627595.1, WP_013629176.1, WP_013629709.1, WP_013630349.1, WP_013626434.1

Subsystem: NAD Metabolism